Organism: Rhipidura dahli. Proteins placed by automatic annotation (unreviewed entries).

Member: 3-hydroxyacyl-[acyl-carrier-protein] dehydratase (EC 4.2.1.59); 3-oxoacyl-[acyl-carrier-protein] reductase (EC 1.1.1.100); beta-ketoacyl-[acyl-carrier-protein] synthase I (EC 2.3.1.41); [acyl-carrier-protein] S-malonyltransferase (EC 2.3.1.39); enoyl-[acyl-carrier-protein] reductase (NADPH, Re-specific) (EC 1.3.1.39); enoyl-[acyl-carrier-protein] reductase (EC 1.3.1.104); [acyl-carrier-protein] S-acetyltransferase (EC 2.3.1.38); oleoyl-[acyl-carrier-protein] hydrolase (EC 3.1.2.14). Genes: Fasn (RHIDAH_R15117, A0A7K9WT62)
  a (3R)-hydroxyacyl-[ACP] = a (2E)-enoyl-[ACP] + H2O [RHEA:13097]
  (3R)-hydroxydecanoyl-[ACP] = (2E)-decenoyl-[ACP] + H2O [RHEA:41860]
  a (3R)-hydroxyacyl-[ACP] + NADP(+) = a 3-oxoacyl-[ACP] + NADPH + H(+) [RHEA:17397]
  a fatty acyl-[ACP] + malonyl-[ACP] + H(+) = a 3-oxoacyl-[ACP] + holo-[ACP] + CO2 [RHEA:22836]
  holo-[ACP] + malonyl-CoA = malonyl-[ACP] + CoA [RHEA:41792]
  octanoyl-[ACP] + malonyl-[ACP] + H(+) = 3-oxodecanoyl-[ACP] + holo-[ACP] + CO2 [RHEA:41852]
  dodecanoyl-[ACP] + malonyl-[ACP] + H(+) = 3-oxotetradecanoyl-[ACP] + holo-[ACP] + CO2 [RHEA:41884]
  decanoyl-[ACP] + malonyl-[ACP] + H(+) = 3-oxododecanoyl-[ACP] + holo-[ACP] + CO2 [RHEA:41868]
  tetradecanoyl-[ACP] + malonyl-[ACP] + H(+) = 3-oxohexadecanoyl-[ACP] + holo-[ACP] + CO2 [RHEA:41900]
  hexanoyl-[ACP] + malonyl-[ACP] + H(+) = 3-oxooctanoyl-[ACP] + holo-[ACP] + CO2 [RHEA:41836]
  butanoyl-[ACP] + malonyl-[ACP] + H(+) = 3-oxohexanoyl-[ACP] + holo-[ACP] + CO2 [RHEA:41820]
  a 2,3-saturated acyl-[ACP] + NADP(+) = a (2E)-enoyl-[ACP] + NADPH + H(+) [RHEA:22564]
  (3R)-hydroxyhexadecanoyl-[ACP] = (2E)-hexadecenoyl-[ACP] + H2O [RHEA:41908]
  (2E)-butenoyl-[ACP] + NADPH + H(+) = butanoyl-[ACP] + NADP(+) [RHEA:41812]
  (3R)-hydroxyoctanoyl-[ACP] = (2E)-octenoyl-[ACP] + H2O [RHEA:41844]
  3-oxohexadecanoyl-[ACP] + NADPH + H(+) = (3R)-hydroxyhexadecanoyl-[ACP] + NADP(+) [RHEA:41904]
  (3R)-hydroxydodecanoyl-[ACP] = (2E)-dodecenoyl-[ACP] + H2O [RHEA:41876]
  (3R)-hydroxybutanoyl-[ACP] = (2E)-butenoyl-[ACP] + H2O [RHEA:41808]
  3-oxobutanoyl-[ACP] + NADPH + H(+) = (3R)-hydroxybutanoyl-[ACP] + NADP(+) [RHEA:41804]
  3-oxooctanoyl-[ACP] + NADPH + H(+) = (3R)-hydroxyoctanoyl-[ACP] + NADP(+) [RHEA:41840]
  3-oxohexanoyl-[ACP] + NADPH + H(+) = (3R)-hydroxyhexanoyl-[ACP] + NADP(+) [RHEA:41824]
  hexadecanoyl-[ACP] + malonyl-[ACP] + H(+) = 3-oxooctadecanoyl-[ACP] + holo-[ACP] + CO2 [RHEA:41916]
  (3R)-hydroxyhexanoyl-[ACP] = (2E)-hexenoyl-[ACP] + H2O [RHEA:41828]
  3-oxodecanoyl-[ACP] + NADPH + H(+) = (3R)-hydroxydecanoyl-[ACP] + NADP(+) [RHEA:41856]
  (3R)-hydroxytetradecanoyl-[ACP] = (2E)-tetradecenoyl-[ACP] + H2O [RHEA:41892]
  (2E)-decenoyl-[ACP] + NADPH + H(+) = decanoyl-[ACP] + NADP(+) [RHEA:41864]
  (2E)-dodecenoyl-[ACP] + NADPH + H(+) = dodecanoyl-[ACP] + NADP(+) [RHEA:41880]
  (2E)-tetradecenoyl-[ACP] + NADPH + H(+) = tetradecanoyl-[ACP] + NADP(+) [RHEA:41896]
  acetyl-[ACP] + malonyl-[ACP] + H(+) = 3-oxobutanoyl-[ACP] + holo-[ACP] + CO2 [RHEA:41800]
  3-oxotetradecanoyl-[ACP] + NADPH + H(+) = (3R)-hydroxytetradecanoyl-[ACP] + NADP(+) [RHEA:41888]
  (2E)-octadecenoyl-[ACP] + NADPH + H(+) = octadecanoyl-[ACP] + NADP(+) [RHEA:41928]
  3-oxododecanoyl-[ACP] + NADPH + H(+) = (3R)-hydroxydodecanoyl-[ACP] + NADP(+) [RHEA:41872]
  holo-[ACP] + acetyl-CoA = acetyl-[ACP] + CoA [RHEA:41788]
  hexadecanoyl-[ACP] + H2O = hexadecanoate + holo-[ACP] + H(+) [RHEA:41932]
  (2E)-hexenoyl-[ACP] + NADPH + H(+) = hexanoyl-[ACP] + NADP(+) [RHEA:41832]
  (2E)-hexadecenoyl-[ACP] + NADPH + H(+) = hexadecanoyl-[ACP] + NADP(+) [RHEA:41912]
  (2E)-octenoyl-[ACP] + NADPH + H(+) = octanoyl-[ACP] + NADP(+) [RHEA:41848]
  (3R)-hydroxyoctadecanoyl-[ACP] = (2E)-octadecenoyl-[ACP] + H2O [RHEA:41924]
  tetradecanoyl-[ACP] + H2O = tetradecanoate + holo-[ACP] + H(+) [RHEA:30123]
  3-oxooctadecanoyl-[ACP] + NADPH + H(+) = (3R)-hydroxyoctadecanoyl-[ACP] + NADP(+) [RHEA:41920]
Member: [acyl-carrier-protein] S-malonyltransferase (EC 2.3.1.39). Genes: Sdno (RHIDAH_R02310, A0A7K9VU37), Mcat (RHIDAH_R12642, A0A7K9VYR1)
  holo-[ACP] + malonyl-CoA = malonyl-[ACP] + CoA [RHEA:41792]
Member: very-long-chain (3R)-3-hydroxyacyl-CoA dehydratase (EC 4.2.1.134). Genes: Hacd2 (RHIDAH_R06068, A0A7K9VV81), Hacd3 (RHIDAH_R00457, A0A7K9VWE1), Hacd4 (RHIDAH_R05086, A0A7K9W5U3), Hacd1 (RHIDAH_R11479, A0A7K9WMW0)
  a very-long-chain (3R)-3-hydroxyacyl-CoA = a very-long-chain (2E)-enoyl-CoA + H2O [RHEA:45812]
  (3R)-hydroxyhexadecanoyl-CoA = (2E)-hexadecenoyl-CoA + H2O [RHEA:39159]

Pathway: fatty acid biosynthesis (lipid metabolism) in Rhipidura dahli.
